ethylene biosynthesis I (plants)

Organism: Micromonas pusilla CCMP1545
Source: MpusillaCyc enzyme list, placed on PMN pathways by enzyme name (computationally predicted pathway/genome database)

Reactions in order:
1. ATP + L-methionine + H2O => S-adenosyl-L-methionine + phosphate + diphosphate (EC 2.5.1.6; S-ADENMETSYN-RXN)
   enzyme: methionine adenosyltransferase, encoded by FGENESH2_KG.C_90101
2. S-adenosyl-L-methionine => H+ + S-methyl-5'-thioadenosine + 1-aminocyclopropane-1-carboxylate (EC 4.4.1.14; 4.4.1.14-RXN)
   enzyme: 1-aminocyclopropane-1-carboxylate synthase, encoded by MICPUC2.EUGENE.0000130230, GM1.9092_G, MICPUC2.E_GW1.4.277.1
3. H+ + L-ascorbate + 1-aminocyclopropane-1-carboxylate + dioxygen => 2 H2O + ethene + dehydroascorbate + hydrogen cyanide + CO2 (EC 1.14.17.4; ETHYL-RXN)
   enzyme: 1-aminocyclopropane-1-carboxylate oxidase, encoded by MICPUC2.EUGENE.0000150353, E_GW1.3.1620.1

Genes (6): FGENESH2_KG.C_90101, MICPUC2.EUGENE.0000130230, GM1.9092_G, MICPUC2.E_GW1.4.277.1, MICPUC2.EUGENE.0000150353, E_GW1.3.1620.1

Identifier: ETHYL-PWY
Synonyms: ethene biosynthesis from methionine
Pathway class: Ethene Biosynthesis
Evidence in the reference record: experimental
References: PMID 19947911

Summary (from the reference record of this pathway):
General Information: Bacteria, fungi, and plants produce ethylene. In plants, ethylene is an important hormone that regulates plant growth and development. It is well-known as a fruit-ripening hormone and is biologically active in trace amounts. Ethylene also plays a general role as a growth inhibitor in promoting leaf and flower senescence and abscission. In plants, methionine is the only known precursor of ethylene biosynthesis. Ethylene is synthesized from methionine through intermediates S-adenosyl-methionine (SAM) and aminocyclopropane-carboxylate (ACC). Ethylene synthesis can be induced by environmental stress and other plant growth hormones such as auxin. Its production and action can be inhibited by specific ethylene inhibitors such as silver and high concentration of CO2.
